L-leucine biosynthesis in Weissella minor

Class: Amino-acid biosynthesis. Proteins placed by automatic annotation (unreviewed entries).

Sub-pathway: L-leucine from 3-methyl-2-oxobutanoate
Step 4 of 4: branched-chain-amino-acid transaminase (EC 2.6.1.42). Genes: IV67_GL000107 (A0A0R2JLH8)
  L-valine + 2-oxoglutarate = 3-methyl-2-oxobutanoate + L-glutamate [RHEA:24813]
  L-isoleucine + 2-oxoglutarate = (S)-3-methyl-2-oxopentanoate + L-glutamate [RHEA:24801]
  L-leucine + 2-oxoglutarate = 4-methyl-2-oxopentanoate + L-glutamate [RHEA:18321]
